Organism: Phaeodactylibacter luteus. Proteins placed by automatic annotation (unreviewed entries).

Sub-pathway: NH(3) and pyruvate from L-alanine
Step 1 of 1: alanine dehydrogenase (EC 1.4.1.1). Genes: ald (FRY97_16010, A0A5C6RIW3)
  L-alanine + NAD(+) + H2O = pyruvate + NH4(+) + NADH + H(+) [RHEA:18405]

Pathway: L-alanine degradation via dehydrogenase pathway (amino-acid degradation) in Phaeodactylibacter luteus.
